Clusters of the STRING functional association network
Organism: Providencia stuartii

Mixed, incl. tRNA wobble uridine modification, and Mutator MutT-like: APG49818.1, cmoB, cmoA, yecN, APG49822.1, APG49823.1
RNA helicase activity, and S1 domain: dbpA, rnd, APG49875.1, tmcA, rne, srmB, rph, rhlB, rnr, pnp, rpsA
Mixed, incl. Phage NinH protein, and Antitermination protein: APG52651.1, APG52652.1, APG52653.1, APG52654.1, APG52655.1
Exoribonuclease activity, and Helicase-associated domain: rnd, APG49875.1, tmcA, rph, rnr, rpsA
Mixed, incl. Phosphotransferase system (PTS), and Amino sugar metabolic process: chiD, anmK, cutC, ybbH_1, mlc_1, manA, yeaD, manX_1, manY, manZ_1, nagZ, lacC, ptsH, ptsI_3, crr, chiA_1-2, bglH_1, iolC_1, sacA, APG50941.1, mak, deoR, murR_3, murQ, murP, nagA_2, kbaY, manX_1-2, manZ_2, agaC, sorB, agaS, kbaZ, glpR_2, glpR_2-2, APG51749.1, murR_2, ptsG_2, nagK, ybbD, ptsO, ptsN, licR, ptsI_2, chbB, chbC, chbA, chbR, chbF, chbG, APG52731.1, mlc_2-2, nagA_3, nagB, ptsG_2-2, chb, bglF, bglH_2
Phosphotransferase system (PTS), and Starch and sucrose metabolism: manA, yeaD, manX_1, manY, manZ_1, lacC, ptsH, ptsI_3, crr, bglH_1, iolC_1, sacA, mak, deoR, nagA_2, kbaY, manX_1-2, manZ_2, agaC, sorB, agaS, kbaZ, glpR_2, glpR_2-2, APG51749.1, ptsG_2, ptsO, ptsN, licR, ptsI_2, chbB, chbC, chbA, chbR, chbF, chbG, APG52731.1, bglF, bglH_2
Phosphotransferase system (PTS), and DeoR C-terminal sensor domain: yeaD, lacC, ptsH, ptsI_3, crr, bglH_1, deoR, glpR_2, glpR_2-2, APG51749.1, ptsG_2, ptsO, ptsN, licR, ptsI_2, chbB, chbC, chbA, chbR, chbF, chbG, APG52731.1, bglF, bglH_2
Starch and sucrose metabolism, and Polysaccharide degradation: yeaD, crr, bglH_1, APG51749.1, ptsG_2, chbB, chbC, chbA, chbR, chbF, chbG, bglF, bglH_2
Starch and sucrose metabolism: chbB, chbC, chbA, chbF, bglH_2
Sugar transport, and Glycosyl hydrolase family 1: yeaD, crr, bglH_1, APG51749.1, ptsG_2, bglF
Mixed, incl. DeoR C-terminal sensor domain, and Phosphotransferase system, enzyme I-like: lacC, ptsH, ptsI_3, deoR, glpR_2, glpR_2-2, ptsO, ptsN, licR, ptsI_2, APG52731.1
DeoR C-terminal sensor domain, and PRD domain: lacC, deoR, glpR_2, glpR_2-2, licR, APG52731.1
Phosphotransferase system, enzyme I-like, and Phosphotransferase system, HPr histidine phosphorylation site: ptsH, ptsI_3, ptsO, ptsN, ptsI_2
Galactose metabolism, and Fructose and mannose metabolism: manA, manX_1, manY, manZ_1, iolC_1, sacA, mak, nagA_2, kbaY, manX_1-2, manZ_2, agaC, sorB, agaS, kbaZ
Galactose metabolism: nagA_2, manX_1-2, manZ_2, agaC, sorB
Fructose and mannose metabolism: manA, manX_1, manY, manZ_1, iolC_1, sacA, mak
Amino sugar metabolic process, and ROK family: chiD, anmK, cutC, mlc_1, nagZ, chiA_1-2, APG50941.1, murQ, murP, nagK, ybbD, mlc_2-2, nagA_3, nagB, ptsG_2-2, chb
Mixed, incl. N-acetylglucosamine metabolic process, and Glucose permease domain IIB: murQ, murP, nagK, mlc_2-2, nagA_3, nagB, ptsG_2-2
Hexosaminidase activity, and Chitinase II: chiD, nagZ, chiA_1-2, APG50941.1, ybbD, chb
Haloacid dehalogenase-like hydrolase, and Disaccharide transport: yniC, yfbT, hcaT, treR, treB, trePP, yvdM
Mixed, incl. Ascorbate and aldarate metabolism, and Polyol transmembrane transport: ysdC, gatB, gatC_1, sgcQ, ulaC_2, rpe_1, glcR_1, ulaA, ulaB, cmtB, gntR_1, APG49632.1, ygcP, lyx, gatC_2
Mixed, incl. Polyol transmembrane transport, and Peptidase M42, domain 2: ysdC, gatB, gatC_1, sgcQ, ulaC_2, gatC_2
Ascorbate and aldarate metabolism, and Uncharacterised protein family UPF0257: ulaA, ulaB, cmtB, gntR_1, APG49632.1
Glycerolipid metabolism, and Alditol phosphate metabolic process: plsX, dhaM, APG50932.1, ugpQ_1, dgkA, plsB, glpD, uhpT, pitA, gpsA, glpK, glpF, glpQ, glpT, glpA, glpB, glpC, dhaL, dhaK, plsY, plsC
Glycerophospholipid metabolism, and Aquaporin-like: plsX, ugpQ_1, dgkA, plsB, glpD, gpsA, glpK, glpF, glpQ, glpA, glpB, glpC, plsY, plsC
Alditol phosphate metabolic process, and CDP-diacylglycerol metabolic process: plsB, gpsA, glpA, glpB, glpC, plsC
Glycerophosphodiester phosphodiesterase domain, and Alditol phosphate metabolic process: ugpQ_1, glpD, glpK, glpF, glpQ
Aminoacyl-tRNA synthetase: thrS, pheS, pheT, tyrS, argS, alaS_1, ileS, alaS_2, trpS, valS, proS, leuS, glnS, metG, serS, asnS
Mixed, incl. Periplasmic binding protein-like I, and ABC transporter, permease: purR_1, rbsB_1, rbsA_1, rbsC_1, nupX_1, crp_1, mscM_1, APG50646.1, sglT, galR, fruR, cytR_1, pepE, yhfA, crp_1-2, APG51595.1, rbsR, rbsB_1-2, rbsC_3, rbsA_3, rbsD, yegW, draG, APG51934.1, ydjH_2, cytR_3, APG52016.1, mscM_2, APG52238.1, purR_2, rbsB_2, rbsC_2, rbsA_2, xylB, APG53060.1, APG53061.1, cytR_2, APG53062.1, ascG
Mixed, incl. Periplasmic binding protein-like I, and ABC transporter, permease: purR_1, rbsB_1, rbsA_1, rbsC_1, nupX_1, crp_1, APG50646.1, sglT, galR, fruR, cytR_1, yhfA, crp_1-2, APG51595.1, rbsR, rbsB_1-2, rbsC_3, rbsA_3, rbsD, cytR_3, APG52016.1, APG52238.1, purR_2, rbsB_2, rbsC_2, rbsA_2, xylB, APG53060.1, APG53061.1, cytR_2, APG53062.1, ascG
Mixed, incl. LacI-type HTH domain, and Crp-type HTH domain: purR_1, nupX_1, crp_1, APG50646.1, sglT, galR, fruR, cytR_1, yhfA, crp_1-2, APG51595.1, cytR_3, APG52016.1, APG52238.1, purR_2, ascG
LacI-type HTH domain, and Host cell cytoplasm part: purR_1, APG50646.1, sglT, galR, fruR, cytR_1, cytR_3, APG52016.1, APG52238.1, purR_2, ascG
Periplasmic binding protein/LacI sugar binding domain, and Host cell cytoplasm part: purR_1, fruR, cytR_1, APG52238.1, purR_2, ascG
Aminoacyl-tRNA synthetase: thrS, pheS, pheT, tyrS, argS, ileS, proS, leuS, glnS, metG, asnS
Crp-type HTH domain, and Concentrative nucleoside transporter: nupX_1, crp_1, yhfA, crp_1-2, APG51595.1
Mixed, incl. Periplasmic binding protein, and ABC transporter, permease: rbsB_1, rbsA_1, rbsC_1, rbsR, rbsB_1-2, rbsC_3, rbsA_3, rbsD, rbsB_2, rbsC_2, rbsA_2, xylB, APG53060.1, APG53061.1, cytR_2, APG53062.1
Mixed, incl. Periplasmic binding protein, and ABC transporter, permease: rbsB_1-2, rbsC_3, rbsA_3, rbsD, rbsB_2, rbsC_2, rbsA_2
Aminoacyl-tRNA synthetase, class Ia, anticodon-binding: argS, ileS, proS, leuS, metG
Pentose and glucuronate interconversions, and YcxB-like protein: xylB, APG53060.1, APG53061.1, cytR_2, APG53062.1
Mixed, incl. Miniconductance mechanosensitive channel YbdG, and Purine-cytosine permease Fcy2/21/22: mscM_1, pepE, yegW, draG, APG51934.1, ydjH_2, mscM_2
